Glycerol degradation via glycerol kinase pathway in Haloterrigena alkaliphila

Class: Polyol metabolism. Proteins placed by automatic annotation (unreviewed entries).

Sub-pathway: sn-glycerol 3-phosphate from glycerol
Step 1 of 1: glycerol kinase (EC 2.7.1.30). Genes: glpK (J0X25_01445, A0A8A2VGX5)
  glycerol + ATP = sn-glycerol 3-phosphate + ADP + H(+) [RHEA:21644]

Sub-pathway: glycerone phosphate from sn-glycerol 3-phosphate (anaerobic route)
Step 1 of 1: glycerol-3-phosphate dehydrogenase (EC 1.1.5.3). Genes: glpA (J0X25_01440, A0A8A2VH08)
  a quinone + sn-glycerol 3-phosphate = dihydroxyacetone phosphate + a quinol [RHEA:18977]
